Organism: Rhodococcus wratislaviensis. Proteins placed by automatic annotation (unreviewed entries).

Member: ribonucleoside-diphosphate reductase (EC 1.17.4.1). Genes: Rhow_000105 (A0A402C1L8), Rhow_000107 (A0A402C1V4)
  a 2'-deoxyribonucleoside 5'-diphosphate + [thioredoxin]-disulfide + H2O = a ribonucleoside 5'-diphosphate + [thioredoxin]-dithiol [RHEA:23252]

Pathway: DNA replication (genetic information processing) in Rhodococcus wratislaviensis.
